Biotin biosynthesis in Inmirania thermothiophila

Class: Cofactor biosynthesis. Proteins placed by automatic annotation (unreviewed entries).

Sub-pathway: 7,8-diaminononanoate from 8-amino-7-oxononanoate (SAM route)
Step 1 of 1: adenosylmethionine--8-amino-7-oxononanoate transaminase (EC 2.6.1.62). Genes: bioA (EDC57_1574, A0A3N1Y0K5)
  (8S)-8-amino-7-oxononanoate + S-adenosyl-L-methionine = S-adenosyl-4-methylsulfanyl-2-oxobutanoate + (7R,8S)-7,8-diammoniononanoate [RHEA:16861]

Sub-pathway: biotin from 7,8-diaminononanoate
Step 1 of 2: dethiobiotin synthase (EC 6.3.3.3). Genes: bioD (EDC57_0404, A0A3N1Y6Q0)
  (7R,8S)-7,8-diammoniononanoate + CO2 + ATP = (4R,5S)-dethiobiotin + ADP + phosphate + 3 H(+) [RHEA:15805]
Step 2 of 2: biotin synthase (EC 2.8.1.6). Genes: bioB (EDC57_0400, A0A3N1YA54)
  (4R,5S)-dethiobiotin + (sulfur carrier)-SH + 2 reduced [2Fe-2S]-[ferredoxin] + 2 S-adenosyl-L-methionine = (sulfur carrier)-H + biotin + 2 5'-deoxyadenosine + 2 L-methionine + 2 oxidized [2Fe-2S]-[ferredoxin] [RHEA:22060]

Not placed at a step:
Member: malonyl-[acyl-carrier protein] O-methyltransferase (EC 2.1.1.197). Genes: bioC (EDC57_0403, A0A3N1Y6V9)
  malonyl-[ACP] + S-adenosyl-L-methionine = malonyl-[ACP] methyl ester + S-adenosyl-L-homocysteine [RHEA:17105]
Member: 8-amino-7-oxononanoate synthase (EC 2.3.1.47). Genes: bioF (EDC57_0401, A0A3N1Y6R6)
  6-carboxyhexanoyl-[ACP] + L-alanine + H(+) = (8S)-8-amino-7-oxononanoate + holo-[ACP] + CO2 [RHEA:42288]
